TRNA-queuosine biosynthesis in Mucilaginibacter frigoritolerans

Class: tRNA modification. Proteins placed by automatic annotation (unreviewed entries).

Member: tRNA-guanosine(34) preQ1 transglycosylase (EC 2.4.2.29). Genes: tgt (JN11_00454, A0A562UG45)
  7-aminomethyl-7-carbaguanine + guanosine(34) in tRNA = 7-aminomethyl-7-carbaguanosine(34) in tRNA + guanine [RHEA:24104]
Member: S-adenosylmethionine:tRNA ribosyltransferase-isomerase (EC 2.4.99.17). Genes: queA (JN11_00492, A0A562UHW4)
  7-aminomethyl-7-carbaguanosine(34) in tRNA + S-adenosyl-L-methionine = epoxyqueuosine(34) in tRNA + adenine + L-methionine + 2 H(+) [RHEA:32155]
Member: epoxyqueuosine reductase (EC 1.17.99.6). Genes: queG (JN11_03465, A0A562TVN5)
  epoxyqueuosine(34) in tRNA + AH2 = queuosine(34) in tRNA + A + H2O [RHEA:32159]
